Clusters of the STRING functional association network
Organism: Gossypium raimondii

Mixed, incl. Protein POLAR-like, and VQ motif-containing protein 15/22: A0A0D2QGZ4, A0A0D2QLR4, A0A0D2SRC7, A0A0D2TGR0, A0A0D2V5A5
NmrA-like domain: A0A0D2RUW8, A0A0D2V601, A0A0D2VJH3, A0A0D2W002, B456_N018900
YMGG-like Gly-zipper, and RING domain-containing protein NIP1/2-like: A0A0D2QL56, A0A0D2SMS4, A0A0D2TF24, A0A0D2TY65, A0A0D2V7Z7
Mixed, incl. Cadmium ion homeostasis, and Protein of unknown function DUF2045: A0A0D2PL54, A0A0D2PP10, A0A0D2QLG9, A0A0D2QUC9, A0A0D2R0U5, A0A0D2SBY2, A0A0D2SGC6, A0A0D2TFF5, A0A0D2TJS0, A0A0D2U4G1, A0A0D2U7I5, A0A0D2V2S9, A0A0D2V800
Mixed, incl. Flavinator of succinate dehydrogenase, and Adenylylsulfatase activity: A0A0D2PL54, A0A0D2QLG9, A0A0D2TFF5, A0A0D2U7I5, A0A0D2V800
Cadmium ion homeostasis, and Protein of unknown function DUF2045: A0A0D2PP10, A0A0D2R0U5, A0A0D2SBY2, A0A0D2SGC6, A0A0D2TJS0, A0A0D2U4G1
Mixed, incl. Exo-beta-D-glucosaminidase, Ig-fold domain, and Expansin: POD2, LTP3, EXP1, ManA2, CIPK1
PADRE domain: A0A0D2LWH7, A0A0D2NL85, A0A0D2P497, A0A0D2PV67, A0A0D2Q477, A0A0D2QAM7, A0A0D2R3U2, A0A0D2RTA3, A0A0D2T1K4, A0A0D2TD97, A0A0D2TES0, A0A0D2TEW9
PADRE domain: A0A0D2LWH7, A0A0D2NL85, A0A0D2P497, A0A0D2PV67, A0A0D2Q477, A0A0D2TES0, A0A0D2TEW9
Mixed, incl. Protein BPS1, chloroplastic, and Protein of unknown function DUF3527: A0A0D2M289, A0A0D2MDK9, A0A0D2MNW4, A0A0D2MUW6, A0A0D2NE05, A0A0D2NHY0, A0A0D2NQJ5, A0A0D2NT39, A0A0D2NXT0, A0A0D2PGY6, A0A0D2PNH2, A0A0D2PQA5, A0A0D2PQY5, A0A0D2PWR1, A0A0D2Q9I0, A0A0D2Q9J9, A0A0D2QBJ0, A0A0D2QG66, A0A0D2QG87, A0A0D2QIC0, A0A0D2QIT4, A0A0D2QLS2, A0A0D2QLZ9, A0A0D2QRL6, A0A0D2QSK0, A0A0D2R4W6, A0A0D2R9C0, A0A0D2R9R9, A0A0D2R9S3, A0A0D2RG15, A0A0D2RXJ3, A0A0D2S6U8, A0A0D2S772, A0A0D2S8P8, A0A0D2S9L6, A0A0D2SHE9, A0A0D2STZ0, A0A0D2SXW9, A0A0D2SZL6, A0A0D2SZV3, A0A0D2SZY3, A0A0D2T065, A0A0D2T1V1, A0A0D2TFR5, A0A0D2TUC5, A0A0D2TVL3, A0A0D2TX05, A0A0D2U215, A0A0D2U694, A0A0D2UB68, A0A0D2UMU2, A0A0D2V4R9, A0A0D2V4Z2, A0A0D2V719, A0A0D2VLW0, A0A0D2W4A7
Mostly uncharacterized, incl. Protein of unknown function DUF3527, and Protein of unknown function DUF863, plant: A0A0D2MDK9, A0A0D2MNW4, A0A0D2MUW6, A0A0D2NE05, A0A0D2NQJ5, A0A0D2NXT0, A0A0D2PGY6, A0A0D2PNH2, A0A0D2PQA5, A0A0D2PWR1, A0A0D2Q9I0, A0A0D2QBJ0, A0A0D2QG87, A0A0D2QIC0, A0A0D2QRL6, A0A0D2QSK0, A0A0D2R4W6, A0A0D2R9C0, A0A0D2R9R9, A0A0D2R9S3, A0A0D2RG15, A0A0D2RXJ3, A0A0D2S6U8, A0A0D2S8P8, A0A0D2S9L6, A0A0D2SHE9, A0A0D2STZ0, A0A0D2SZL6, A0A0D2SZV3, A0A0D2T1V1, A0A0D2TUC5, A0A0D2TVL3, A0A0D2TX05, A0A0D2U215, A0A0D2U694, A0A0D2UB68, A0A0D2UMU2, A0A0D2V4R9, A0A0D2V719, A0A0D2VLW0, A0A0D2W4A7
Mostly uncharacterized, incl. Protein of unknown function DUF863, plant, and Protein of unknown function DUF1635: A0A0D2MDK9, A0A0D2MNW4, A0A0D2NQJ5, A0A0D2PNH2, A0A0D2PQA5, A0A0D2PWR1, A0A0D2QBJ0, A0A0D2QIC0, A0A0D2QRL6, A0A0D2R4W6, A0A0D2R9C0, A0A0D2R9S3, A0A0D2RXJ3, A0A0D2S6U8, A0A0D2S8P8, A0A0D2S9L6, A0A0D2STZ0, A0A0D2SZV3, A0A0D2TUC5, A0A0D2TVL3, A0A0D2TX05, A0A0D2U215, A0A0D2U694, A0A0D2UB68, A0A0D2UMU2, A0A0D2V4R9, A0A0D2W4A7
Mixed, incl. Protein of unknown function DUF863, plant, and Protein of unknown function DUF1635: A0A0D2MDK9, A0A0D2MNW4, A0A0D2PQA5, A0A0D2PWR1, A0A0D2QIC0, A0A0D2QRL6, A0A0D2R9C0, A0A0D2RXJ3, A0A0D2S6U8, A0A0D2S9L6, A0A0D2STZ0, A0A0D2SZV3, A0A0D2TUC5, A0A0D2TVL3, A0A0D2TX05, A0A0D2U215, A0A0D2U694, A0A0D2UB68, A0A0D2UMU2, A0A0D2V4R9, A0A0D2W4A7
Mostly uncharacterized, incl. Protein of unknown function DUF863, plant, and Protein of unknown function DUF1635: A0A0D2MNW4, A0A0D2PQA5, A0A0D2PWR1, A0A0D2QIC0, A0A0D2RXJ3, A0A0D2S6U8, A0A0D2S9L6, A0A0D2TUC5, A0A0D2UB68, A0A0D2UMU2, A0A0D2V4R9
Mixed, incl. Protein of unknown function DUF863, plant, and Protein of unknown function DUF1635: A0A0D2MNW4, A0A0D2PWR1, A0A0D2S6U8, A0A0D2S9L6, A0A0D2UMU2, A0A0D2V4R9
ANTH domain, and Domain of unknown function DUF4378: A0A0D2PQA5, A0A0D2QIC0, A0A0D2RXJ3, A0A0D2TUC5, A0A0D2UB68
Mixed, incl. Protein of unknown function DUF863, plant, and Probable zinc-ribbon domain: A0A0D2MDK9, A0A0D2QRL6, A0A0D2R9C0, A0A0D2STZ0, A0A0D2SZV3, A0A0D2TVL3, A0A0D2TX05, A0A0D2U215, A0A0D2U694, A0A0D2W4A7
Mixed, incl. Protein of unknown function DUF863, plant, and Probable zinc-ribbon domain: A0A0D2MDK9, A0A0D2SZV3, A0A0D2TX05, A0A0D2U215, A0A0D2W4A7
Mixed, incl. Protein of unknown function DUF863, plant, and Protein of unknown function DUF1635: A0A0D2QRL6, A0A0D2R9C0, A0A0D2STZ0, A0A0D2TVL3, A0A0D2U694
Mixed, incl. Protein of unknown function DUF3527, and AT4G37440-like: A0A0D2MUW6, A0A0D2NXT0, A0A0D2Q9I0, A0A0D2QG87, A0A0D2QSK0, A0A0D2R9R9, A0A0D2SHE9, A0A0D2SZL6, A0A0D2T1V1, A0A0D2VLW0
Mixed, incl. AT4G37440-like, and Transcription factor LHW-like: A0A0D2MUW6, A0A0D2NXT0, A0A0D2QG87, A0A0D2T1V1, A0A0D2VLW0
Mixed, incl. GROWING PLUS-END TRACKING 1/2, and DUF761-associated sequence motif: A0A0D2M289, A0A0D2NHY0, A0A0D2NT39, A0A0D2PQY5, A0A0D2Q9J9, A0A0D2QG66, A0A0D2QIT4, A0A0D2QLZ9, A0A0D2S772, A0A0D2SXW9, A0A0D2SZY3, A0A0D2T065
Mixed, incl. GROWING PLUS-END TRACKING 1/2, and Protein BPS1, chloroplastic: A0A0D2PQY5, A0A0D2Q9J9, A0A0D2QIT4, A0A0D2S772, A0A0D2T065
tRNA 2-O-methyltransferase activity, and cysteine-tRNA ligase activity: A0A0D2RHY2, A0A0D2SRY7, A0A0D2TB57, A0A0D2U150, A0A0D2UQ29
Mixed, incl. DNA binding, bending, and Protein of unknown function DUF3527: A0A0D2NQP7, A0A0D2PCE0, A0A0D2PKS9, A0A0D2Q7D4, A0A0D2QCE2, A0A0D2QDQ8, A0A0D2QTL6, A0A0D2R046, A0A0D2R7N5, A0A0D2R8W2, A0A0D2TE13, A0A0D2TTB8, A0A0D2U3G5, A0A0D2UUK7
DNA binding, bending, and Pat1-like: A0A0D2NQP7, A0A0D2Q7D4, A0A0D2R046, A0A0D2TTB8, A0A0D2U3G5
Mixed, incl. DNA binding, bending, and Protein EARLY FLOWERING 3-like: A0A0D2PKS9, A0A0D2QDQ8, A0A0D2QTL6, A0A0D2TE13, A0A0D2UUK7
Mostly uncharacterized, incl. Heavy metal-associated isoprenylated plant protein 9-like, and VQ motif-containing protein 5/9/14: A0A0D2MG89, A0A0D2N2K7, A0A0D2N3R1, A0A0D2PBQ4, A0A0D2QVL1, A0A0D2RLA6, A0A0D2S233, A0A0D2S3T2, A0A0D2SQB3, A0A0D2TFX7, A0A0D2THQ0, A0A0D2TL26, A0A0D2V3G5
Mixed, incl. C-20 gibberellin 2-beta-dioxygenase activity, and Protein SOSEKI: A0A0D2MG89, A0A0D2N2K7, A0A0D2PBQ4, A0A0D2QVL1, A0A0D2S3T2, A0A0D2TL26
Mixed, incl. VQ motif-containing protein 5/9/14, and Protein BIG GRAIN 1-like: A0A0D2N3R1, A0A0D2RLA6, A0A0D2S233, A0A0D2SQB3, A0A0D2THQ0, A0A0D2V3G5
Mixed, incl. Protein BPS1, chloroplastic, and Membrane-associated kinase regulator 2/5: A0A0D2MDL3, A0A0D2MKH0, A0A0D2MPK8, A0A0D2MUL4, A0A0D2NLH5, A0A0D2NSW0, A0A0D2PNA9, A0A0D2PNF0, A0A0D2PNG9, A0A0D2PPM7, A0A0D2PQ50, A0A0D2PTL3, A0A0D2PVX1, A0A0D2Q9J1, A0A0D2Q9K8, A0A0D2QAE9, A0A0D2QG56, A0A0D2QIZ0, A0A0D2QNU7, A0A0D2QVF1, A0A0D2R1U2, A0A0D2R731, A0A0D2R9V9, A0A0D2RA06, A0A0D2RAK4, A0A0D2RGZ5, A0A0D2RI95, A0A0D2RT34, A0A0D2RWD3, A0A0D2RXJ2, A0A0D2S487, A0A0D2S670, A0A0D2SBZ2, A0A0D2SM77, A0A0D2SUC8, A0A0D2SUD2, A0A0D2SVR9, A0A0D2SYH3, A0A0D2SZB0, A0A0D2TCC8, A0A0D2TDP4, A0A0D2TL48, A0A0D2TLX7, A0A0D2TQN7, A0A0D2TSY6, A0A0D2U8R5, A0A0D2UIT6, A0A0D2ULS5, A0A0D2UP32, A0A0D2UV26, A0A0D2UV95, A0A0D2UXM5, A0A0D2V5V2, A0A0D2VCB6, A0A0D2VFE8, A0A0D2VUB6, A0A0D2W4T9, A0A0D2W6N2, A0A0D2W7Q1, A0A0D2WA38
Mixed, incl. Protein BPS1, chloroplastic, and Membrane-associated kinase regulator 2/5: A0A0D2MDL3, A0A0D2MKH0, A0A0D2MUL4, A0A0D2PNF0, A0A0D2PNG9, A0A0D2PQ50, A0A0D2PVX1, A0A0D2Q9J1, A0A0D2QAE9, A0A0D2QIZ0, A0A0D2QNU7, A0A0D2R9V9, A0A0D2RAK4, A0A0D2RGZ5, A0A0D2RI95, A0A0D2RWD3, A0A0D2RXJ2, A0A0D2S487, A0A0D2S670, A0A0D2SBZ2, A0A0D2SUC8, A0A0D2SUD2, A0A0D2SVR9, A0A0D2TDP4, A0A0D2TL48, A0A0D2TQN7, A0A0D2U8R5, A0A0D2UIT6, A0A0D2ULS5, A0A0D2UP32, A0A0D2UV26, A0A0D2UV95, A0A0D2V5V2, A0A0D2VCB6, A0A0D2VUB6, A0A0D2W4T9, A0A0D2WA38
Mixed, incl. Membrane-associated kinase regulator 2/5, and Regulation of nucleus size: A0A0D2PNF0, A0A0D2PQ50, A0A0D2Q9J1, A0A0D2QIZ0, A0A0D2RAK4, A0A0D2RGZ5, A0A0D2RI95, A0A0D2RXJ2, A0A0D2S670, A0A0D2SBZ2, A0A0D2SUC8, A0A0D2TDP4, A0A0D2TL48, A0A0D2U8R5, A0A0D2UIT6, A0A0D2ULS5, A0A0D2UP32, A0A0D2UV26, A0A0D2VUB6, A0A0D2W4T9, A0A0D2WA38
Mixed, incl. Regulation of nucleus size, and Membrane-associated kinase regulator 2/5: A0A0D2PNF0, A0A0D2PQ50, A0A0D2RAK4, A0A0D2RGZ5, A0A0D2RI95, A0A0D2S670, A0A0D2SBZ2, A0A0D2SUC8, A0A0D2TDP4, A0A0D2U8R5, A0A0D2UIT6, A0A0D2ULS5, A0A0D2UP32, A0A0D2UV26, A0A0D2WA38
Mixed, incl. Regulation of nucleus size, and Membrane-associated kinase regulator 2/5: A0A0D2PQ50, A0A0D2RAK4, A0A0D2RGZ5, A0A0D2RI95, A0A0D2S670, A0A0D2SUC8
Mixed, incl. Regulation of nucleus size, and Membrane-associated kinase regulator 2/5: A0A0D2PNF0, A0A0D2TDP4, A0A0D2U8R5, A0A0D2ULS5, A0A0D2UP32, A0A0D2WA38
Mixed, incl. Endoplasmic reticulum vesicle transporter, and Creatinase/Aminopeptidase P/Spt16, N-terminal: A0A0D2LRZ5, A0A0D2MKU3, A0A0D2NS76, A0A0D2PMD5, A0A0D2QMZ4, A0A0D2QQ91, A0A0D2QR74, A0A0D2QY89, A0A0D2QZE7, A0A0D2R6H3, A0A0D2RK49, A0A0D2RTF6, A0A0D2S9C0, A0A0D2S9J0, A0A0D2SKF1, A0A0D2SLZ2, A0A0D2SPB1, A0A0D2SPV5, A0A0D2SWA3, A0A0D2TCY3, A0A0D2TFD7, A0A0D2TQL4, A0A0D2TRF7, A0A0D2TS78, A0A0D2TYQ6, A0A0D2U5E1, A0A0D2UDB0, A0A0D2USZ2, A0A0D2V1F2, A0A0D2V6U8, A0A0D2V791, A0A0D2VIJ1, A0A0D2VK40, A0A0D2W6N9
Mixed, incl. Membrane-associated kinase regulator 2/5, and Domain of unknown function DUF3741: A0A0D2Q9J1, A0A0D2QIZ0, A0A0D2RXJ2, A0A0D2TL48, A0A0D2VUB6, A0A0D2W4T9
Mixed, incl. Endoplasmic reticulum vesicle transporter, and Ferrous iron transport protein B: A0A0D2MKU3, A0A0D2PMD5, A0A0D2QMZ4, A0A0D2QQ91, A0A0D2QR74, A0A0D2QY89, A0A0D2QZE7, A0A0D2S9C0, A0A0D2S9J0, A0A0D2SKF1, A0A0D2SPV5, A0A0D2TCY3, A0A0D2TFD7, A0A0D2TQL4, A0A0D2TS78, A0A0D2U5E1, A0A0D2UDB0, A0A0D2USZ2, A0A0D2V1F2, A0A0D2VIJ1, A0A0D2VK40, A0A0D2W6N9
Mixed, incl. At1g76070-like, and Interactor of constitutive active ROPs: A0A0D2MDL3, A0A0D2MKH0, A0A0D2MUL4, A0A0D2PNG9, A0A0D2PVX1, A0A0D2QAE9, A0A0D2QNU7, A0A0D2R9V9, A0A0D2RWD3, A0A0D2S487, A0A0D2SUD2, A0A0D2SVR9, A0A0D2TQN7, A0A0D2UV95, A0A0D2V5V2, A0A0D2VCB6
